Organism: Dimorphilus gyrociliatus. Proteins placed by automatic annotation (unreviewed entries).

Other members. Genes: DGYR_LOCUS1651 (A0A7I8VDD2)

Pathway: methylglyoxal degradation (secondary metabolite metabolism) in Dimorphilus gyrociliatus.
